Acetyl-CoA biosynthesis in Hermanssonia centrifuga

Class: Metabolic intermediate biosynthesis. Proteins placed by automatic annotation (unreviewed entries).

Sub-pathway: acetyl-CoA from acetate
Step 1 of 2: acetate kinase (EC 2.7.2.1). Genes: PHLCEN_2v2108 (A0A2R6RQ14), EW026_g7900 (A0A4S4K6A6)
  acetate + ATP = acetyl phosphate + ADP [RHEA:11352]
